AGORA2 Paenibacillus graminis RSA19: Fructose and mannose metabolism
Organism: Paenibacillus graminis RSA19
14 reactions and 35 genes.
Reactions are grouped by the subsystem they have in other AGORA2 strains.

1. D-Fructose 1-Phosphate D-Glyceraldehyde-3-Phosphate-Lyase (FBA2), EC 4.1.2.13
   D-Fructose 1-phosphate ⇌ Dihydroxyacetone phosphate + D-Glyceraldehyde  (cytoplasm)
   Genes: Paenibacillus_graminis_RSA19.RAST.CDS.3474 or Paenibacillus_graminis_RSA19.RAST.CDS.974 or Paenibacillus_graminis_RSA19.RAST.CDS.3417

2. Rhamnulose-1-phosphate aldolase (RMPA), EC 4.1.2.19
   L-Rhamnulose 1-phosphate ⇌ Dihydroxyacetone phosphate + (S)-lactaldehyde  (cytoplasm)
   Genes: Paenibacillus_graminis_RSA19.RAST.CDS.7049

3. L-fucose isomerase (FCI), EC 5.3.1.25
   L-fucose ⇌ L-fuculose  (cytoplasm)
   Genes: Paenibacillus_graminis_RSA19.RAST.CDS.2125

4. mannitol-1-phosphate 5-dehydrogenase (M1PD), EC 1.1.1.17
   D-Mannitol 1-phosphate + NAD+ ⇌ D-Fructose 6-phosphate + H+ + NADH  (cytoplasm)
   Genes: Paenibacillus_graminis_RSA19.RAST.CDS.6595 or Paenibacillus_graminis_RSA19.RAST.CDS.2072

5. D-Fructose-6-phosphate D-erythrose-4-phosphate-lyase (F6PE4PL), EC 4.1.2.22
   D-Fructose 6-phosphate + phosphate → Acetyl phosphate + D-Erythrose 4-phosphate + H2O  (cytoplasm)
   Genes: Paenibacillus_graminis_RSA19.RAST.CDS.6683

6. Mannose-6-Phosphate Isomerase (MAN6PI), EC 5.3.1.8
   D-Mannose 6-phosphate ⇌ D-Fructose 6-phosphate  (cytoplasm)
   Genes: Paenibacillus_graminis_RSA19.RAST.CDS.696

7. Mannose-1-Phosphate Guanylyltransferase (GDP) (MAN1PT2), EC 2.7.7.22
   GDP + H+ + D-Mannose 1-phosphate → GDP-alpha-D-mannose(2-) + phosphate  (cytoplasm)
   Genes: Paenibacillus_graminis_RSA19.RAST.CDS.6951 or Paenibacillus_graminis_RSA19.RAST.CDS.3565 or Paenibacillus_graminis_RSA19.RAST.CDS.3054

8. Alpha-galactosidase (EC 3.2.1.22) (MANA4)
   H2O + mannotriose (beta-1,4) ⇌ D-Galactose + Melibiose  (cytoplasm)
   Genes: Paenibacillus_graminis_RSA19.RAST.CDS.6445 or Paenibacillus_graminis_RSA19.RAST.CDS.7098 or Paenibacillus_graminis_RSA19.RAST.CDS.1233 or Paenibacillus_graminis_RSA19.RAST.CDS.4036 or Paenibacillus_graminis_RSA19.RAST.CDS.4017 or Paenibacillus_graminis_RSA19.RAST.CDS.1012 or Paenibacillus_graminis_RSA19.RAST.CDS.2209 or Paenibacillus_graminis_RSA19.RAST.CDS.6643 or Paenibacillus_graminis_RSA19.RAST.CDS.2664 or Paenibacillus_graminis_RSA19.RAST.CDS.3456

9. Phosphomannomutase (PMANM), EC 5.4.2.8
   D-Mannose 1-phosphate ⇌ D-Mannose 6-phosphate  (cytoplasm)
   Genes: Paenibacillus_graminis_RSA19.RAST.CDS.1191

10. L-rhamnose isomerase (RMI), EC 5.3.1.14
   L-Rhamnose ⇌ L-Rhamnulose  (cytoplasm)
   Genes: Paenibacillus_graminis_RSA19.RAST.CDS.7048

11. rhamnulokinase (RMK), EC 2.7.1.5
   ATP + L-Rhamnulose → ADP + H+ + L-Rhamnulose 1-phosphate  (cytoplasm)
   Genes: Paenibacillus_graminis_RSA19.RAST.CDS.7047 or Paenibacillus_graminis_RSA19.RAST.CDS.2126

12. D-Sorbitol Dehydrogenase (D-Fructose Producing) (SBTD_D2), EC 1.1.1.14, 1.1.1.15
   NAD+ + D-glucitol → D-Fructose + H+ + NADH  (cytoplasm)
   Genes: Paenibacillus_graminis_RSA19.RAST.CDS.3915 or Paenibacillus_graminis_RSA19.RAST.CDS.847 or Paenibacillus_graminis_RSA19.RAST.CDS.3338

13. Hexokinase (D-Fructose:ATP) (HEX7), EC 2.7.1.1, 2.7.1.4
   ATP + D-Fructose → ADP + D-Fructose 6-phosphate + H+  (cytoplasm)
   Genes: Paenibacillus_graminis_RSA19.RAST.CDS.2256 or Paenibacillus_graminis_RSA19.RAST.CDS.88 or Paenibacillus_graminis_RSA19.RAST.CDS.4873 or Paenibacillus_graminis_RSA19.RAST.CDS.3445 or Paenibacillus_graminis_RSA19.RAST.CDS.3348

14. xylose isomerase (XYLI2), EC 5.3.1.5
   D-glucose ⇌ D-Fructose  (cytoplasm)
   Genes: Paenibacillus_graminis_RSA19.RAST.CDS.8

Genes: Paenibacillus_graminis_RSA19.RAST.CDS.6683, Paenibacillus_graminis_RSA19.RAST.CDS.3474, Paenibacillus_graminis_RSA19.RAST.CDS.974, Paenibacillus_graminis_RSA19.RAST.CDS.3417, Paenibacillus_graminis_RSA19.RAST.CDS.2125, Paenibacillus_graminis_RSA19.RAST.CDS.2256, Paenibacillus_graminis_RSA19.RAST.CDS.88, Paenibacillus_graminis_RSA19.RAST.CDS.4873, Paenibacillus_graminis_RSA19.RAST.CDS.3445, Paenibacillus_graminis_RSA19.RAST.CDS.3348, Paenibacillus_graminis_RSA19.RAST.CDS.6595, Paenibacillus_graminis_RSA19.RAST.CDS.2072, Paenibacillus_graminis_RSA19.RAST.CDS.6951, Paenibacillus_graminis_RSA19.RAST.CDS.3565, Paenibacillus_graminis_RSA19.RAST.CDS.3054, Paenibacillus_graminis_RSA19.RAST.CDS.696, Paenibacillus_graminis_RSA19.RAST.CDS.6445, Paenibacillus_graminis_RSA19.RAST.CDS.7098, Paenibacillus_graminis_RSA19.RAST.CDS.1233, Paenibacillus_graminis_RSA19.RAST.CDS.4036, Paenibacillus_graminis_RSA19.RAST.CDS.4017, Paenibacillus_graminis_RSA19.RAST.CDS.1012, Paenibacillus_graminis_RSA19.RAST.CDS.2209, Paenibacillus_graminis_RSA19.RAST.CDS.6643, Paenibacillus_graminis_RSA19.RAST.CDS.2664, Paenibacillus_graminis_RSA19.RAST.CDS.3456, Paenibacillus_graminis_RSA19.RAST.CDS.1191, Paenibacillus_graminis_RSA19.RAST.CDS.7048, Paenibacillus_graminis_RSA19.RAST.CDS.7047, Paenibacillus_graminis_RSA19.RAST.CDS.2126, Paenibacillus_graminis_RSA19.RAST.CDS.7049, Paenibacillus_graminis_RSA19.RAST.CDS.3915, Paenibacillus_graminis_RSA19.RAST.CDS.847, Paenibacillus_graminis_RSA19.RAST.CDS.3338, Paenibacillus_graminis_RSA19.RAST.CDS.8